Organism: Drosophila hydei. Proteins placed by automatic annotation (unreviewed entries).

Sub-pathway: nicotinate D-ribonucleotide from nicotinate
Step 1 of 1: nicotinate phosphoribosyltransferase (EC 6.3.4.21). Genes: LOC111602154 (A0A6J1M1Y9)
  5-phospho-alpha-D-ribose 1-diphosphate + nicotinate + ATP + H2O = nicotinate beta-D-ribonucleotide + ADP + phosphate + diphosphate [RHEA:36163]

Sub-pathway: deamido-NAD(+) from nicotinate D-ribonucleotide
Step 1 of 1: nicotinate-nucleotide adenylyltransferase (EC 2.7.7.18); nicotinamide-nucleotide adenylyltransferase (EC 2.7.7.1). Genes: LOC111596179 (A0A6J1LMN2)
  nicotinate beta-D-ribonucleotide + ATP + H(+) = deamido-NAD(+) + diphosphate [RHEA:22860]
  beta-nicotinamide D-ribonucleotide + ATP + H(+) = diphosphate + NAD(+) [RHEA:21360]

Sub-pathway: NAD(+) from deamido-NAD(+) (L-Gln route)
Step 1 of 1: NAD(+) synthase (glutamine-hydrolyzing) (EC 6.3.5.1). Genes: LOC111596966 (A0A6J1LIZ8)
  deamido-NAD(+) + L-glutamine + ATP + H2O = L-glutamate + AMP + diphosphate + NAD(+) + H(+) [RHEA:24384]

Sub-pathway: quinolinate from L-kynurenine
Step 1 of 3: kynurenine 3-monooxygenase (EC 1.14.13.9). Genes: LOC111595325 (A0A6J1LMJ5)
  L-kynurenine + NADPH + O2 + H(+) = 3-hydroxy-L-kynurenine + NADP(+) + H2O [RHEA:20545]

Pathway: NAD(+) biosynthesis (cofactor biosynthesis) in Drosophila hydei.
